DNA replication in Aurantiacibacter gangjinensis

Class: Genetic information processing. Proteins placed by automatic annotation (unreviewed entries).

Member: ribonucleoside-diphosphate reductase (EC 1.17.4.1). Genes: AAW01_07000 (A0A0G9MKY3), AAW01_06940 (A0A0G9ML51)
  a 2'-deoxyribonucleoside 5'-diphosphate + [thioredoxin]-disulfide + H2O = a ribonucleoside 5'-diphosphate + [thioredoxin]-dithiol [RHEA:23252]
